Pathway: Pentose phosphate pathway - Mycobacterium avium 104
KEGG pathway mav00030
Organism: Mycobacterium avium 104 (Prokaryotes > Bacteria > Actinomycetota > Mycobacterium)
Derived from the reference map by orthology, which does not show that the pathway is active here.
Class: Metabolism > Carbohydrate metabolism

[Pentose phosphate pathway (Pentose phosphate cycle) (module M00004, complete in this genome)]
(1) beta-D-Glucose 6-phosphate => D-Glucono-1,5-lactone 6-phosphate. beta-D-Glucose 6-phosphate + NADP+ <=> D-Glucono-1,5-lactone 6-phosphate + NADPH + H+ (R02736, EC 1.1.1.363, 1.1.1.49). Catalysed by glucose-6-phosphate 1-dehydrogenase: zwf (MAV_1252), zwf (MAV_2733), zwf (MAV_3329). Alternatively: beta-D-Glucose 6-phosphate + NAD+ <=> D-Glucono-1,5-lactone 6-phosphate + NADH + H+ (R10907, EC 1.1.1.363). Catalysed by glucose-6-phosphate 1-dehydrogenase: zwf.
(2) D-Glucono-1,5-lactone 6-phosphate => 6-Phospho-D-gluconate. D-Glucono-1,5-lactone 6-phosphate + H2O <=> 6-Phospho-D-gluconate (R02035, EC 3.1.1.31). Catalysed by 6-phosphogluconolactonase: pgl (MAV_3331).
(3) 6-Phospho-D-gluconate => D-Ribulose 5-phosphate. 6-Phospho-D-gluconate + NADP+ <=> D-Ribulose 5-phosphate + CO2 + NADPH + H+ (R01528, EC 1.1.1.44). Catalysed by 6-phosphogluconate dehydrogenase: gnd (MAV_1253), gnd (MAV_2871). Alternatively: 6-Phospho-D-gluconate + NAD+ <=> D-Ribulose 5-phosphate + CO2 + NADH + H+ (R10221, EC 1.1.1.343). Catalysed by 6-phosphogluconate dehydrogenase: gnd.
(4) D-Ribulose 5-phosphate <=> D-Xylulose 5-phosphate (R01529, EC 5.1.3.1). Catalysed by ribulose-phosphate 3-epimerase: rpe (MAV_3370).
(5) From the product of step 3: D-Ribulose 5-phosphate <=> D-Ribose 5-phosphate. D-Ribose 5-phosphate <=> D-Ribulose 5-phosphate (R01056, EC 5.3.1.6). Catalysed by ribose 5-phosphate isomerase B: MAV_1707.
(6) D-Ribose 5-phosphate + D-Xylulose 5-phosphate <=> Sedoheptulose 7-phosphate + D-Glyceraldehyde 3-phosphate. Sedoheptulose 7-phosphate + D-Glyceraldehyde 3-phosphate <=> D-Ribose 5-phosphate + D-Xylulose 5-phosphate (R01641, EC 2.2.1.1). Catalysed by transketolase: tkt (MAV_3327).
(7) Sedoheptulose 7-phosphate + D-Glyceraldehyde 3-phosphate <=> D-Erythrose 4-phosphate + D-Fructose 6-phosphate (R08575, EC 2.2.1.2). Catalysed by transaldolase: tal (MAV_3328).
(8) D-Erythrose 4-phosphate + D-Xylulose 5-phosphate <=> D-Fructose 6-phosphate + D-Glyceraldehyde 3-phosphate. D-Fructose 6-phosphate + D-Glyceraldehyde 3-phosphate <=> D-Erythrose 4-phosphate + D-Xylulose 5-phosphate (R01067, EC 2.2.1.1). Catalysed by transketolase: tkt.
(9) D-Fructose 6-phosphate <=> alpha-D-Glucose 6-phosphate. alpha-D-Glucose 6-phosphate <=> D-Fructose 6-phosphate (R13199, EC 5.3.1.9). Catalysed by glucose-6-phosphate isomerase: pgi (MAV_1068).
(10) alpha-D-Glucose 6-phosphate <=> beta-D-Glucose 6-phosphate (R02739, EC 5.3.1.9). Catalysed by glucose-6-phosphate isomerase: pgi.

[Further reactions]
  D-Fructose 6-phosphate => D-Fructose 1,6-bisphosphate. ATP + D-Fructose 6-phosphate <=> ADP + D-Fructose 1,6-bisphosphate (R00756, EC 2.7.1.11). Catalysed by ATP-dependent phosphofructokinase / diphosphate-dependent phosphofructokinase: MAV_3858.
  D-Fructose 1,6-bisphosphate <=> D-Glyceraldehyde 3-phosphate. D-Fructose 1,6-bisphosphate <=> Glycerone phosphate + D-Glyceraldehyde 3-phosphate (R01068, EC 4.1.2.13). Catalysed by fructose-bisphosphate aldolase, class I: MAV_5271.
  D-Ribose 5-phosphate <=> 5-Phospho-alpha-D-ribose 1-diphosphate. ATP + D-Ribose 5-phosphate <=> AMP + 5-Phospho-alpha-D-ribose 1-diphosphate (R01049, EC 2.7.6.1). Catalysed by ribose-phosphate pyrophosphokinase: MAV_1156.
  D-Xylulose 5-phosphate => D-Glyceraldehyde 3-phosphate. D-Xylulose 5-phosphate + Orthophosphate <=> Acetyl phosphate + D-Glyceraldehyde 3-phosphate + H2O (R01621, EC 4.1.2.9). Catalysed by xylulose-5-phosphate/fructose-6-phosphate phosphoketolase: xfp (MAV_2855).
  D-Fructose 6-phosphate <=> D-Fructose 1,6-bisphosphate. Diphosphate + D-Fructose 6-phosphate <=> Orthophosphate + D-Fructose 1,6-bisphosphate (R00764, EC 2.7.1.90). Catalysed by ATP-dependent phosphofructokinase / diphosphate-dependent phosphofructokinase: MAV_3858.
  D-Fructose 1,6-bisphosphate => D-Fructose 6-phosphate. D-Fructose 1,6-bisphosphate + H2O <=> D-Fructose 6-phosphate + Orthophosphate (R00762, EC 3.1.3.11). Catalysed by fructose-1,6-bisphosphatase II: glpX (MAV_1222).
  alpha-D-Glucose 6-phosphate <=> beta-D-Fructose 6-phosphate (R02740, EC 5.3.1.9). Catalysed by glucose-6-phosphate isomerase: pgi.
  D-Gluconic acid => 6-Phospho-D-gluconate. ATP + D-Gluconic acid <=> ADP + 6-Phospho-D-gluconate (R01737, EC 2.7.1.12). Catalysed by gluconokinase: aroK (MAV_2468).
  D-Ribose <=> D-Ribose 5-phosphate. ATP + D-Ribose <=> ADP + D-Ribose 5-phosphate (R01051, EC 2.7.1.15). Catalysed by ribokinase: MAV_0347, MAV_1743.
  2-Deoxy-D-ribose 5-phosphate <=> D-Glyceraldehyde 3-phosphate. 2-Deoxy-D-ribose 5-phosphate <=> D-Glyceraldehyde 3-phosphate + Acetaldehyde (R01066, EC 4.1.2.4). Catalysed by deoxyribose-phosphate aldolase: deoC (MAV_4672).
  Deoxyribose <=> 2-Deoxy-D-ribose 5-phosphate. 2-Deoxy-D-ribose 5-phosphate + ADP <=> Deoxyribose + ATP (R02750, EC 2.7.1.15). Catalysed by ribokinase: MAV_0347, MAV_1743.

[Modules complete in this genome]
  Pentose phosphate pathway (Pentose phosphate cycle) (M00004)
  PRPP biosynthesis, ribose-5P => PRPP (M00005)
  Pentose phosphate pathway, oxidative phase, glucose-6P => ribulose-5P (M00006)
  Pentose phosphate pathway, non-oxidative phase, fructose-6P => ribose-5P (M00007)
